Lipopolysaccharide Biosynthesis / Recycling in Pedobacter glucosidilyticus DSM 23534
Subsystem of EMBL GEMs Pedobacter glucosidilyticus DSM 23534, a genome-scale metabolic model of Pedobacter glucosidilyticus DSM 23534. It holds 45 reactions and 22 genes.
The model file names no subsystems; reactions are grouped by the subsystem or pathway that their identifiers have in BiGG, VMH, KEGG or MetaCyc, so a group may be only a fragment of its pathway.

- ATP [cytosol] + H2O [cytosol] + KDO(2)-lipid IV(A) [periplasm] -> ADP [cytosol] + H+ [cytosol] + Phosphate [cytosol] + KDO(2)-lipid IV(A) [extracellular space]. KDO(2)-lipid IV A transport via ABC system (periplasm to extracellular), no gene assigned.
- D-Arabinose 5-phosphate + H2O + Phosphoenolpyruvate -> 3-Deoxy-D-manno-octulosonate 8-phosphate + Phosphate in the cytosol. 3-deoxy -D-manno-octulosonic -acid 8-phosphate synthase (EC 2.5.1.55), encoded by WP_026904847.1.
- H2O + 3-Deoxy-D-manno-octulosonate 8-phosphate -> 3-Deoxy-D-manno-2-octulosonate + Phosphate in the cytosol. 3-deoxy-manno-octulosonate-8-phosphatase (EC 3.1.3.45), encoded by WP_026903413.1.
- CTP + 3-Deoxy-D-manno-2-octulosonate -> CMP-3-deoxy-D-manno-octulosonate + Diphosphate in the cytosol. 3-deoxy-manno-octulosonate cytidylyltransferase (EC 2.7.7.38), encoded by WP_026903068.1.
- CMP-3-deoxy-D-manno-octulosonate + 2,3,2'3'-Tetrakis(beta-hydroxymyristoyl)-D-glucosaminyl-1,6-beta-D-glucosamine 1,4'-bisphosphate -> CMP + H+ + KDO-lipid IV(A) in the cytosol. 3-deoxy-D-manno-octulosonic acid transferase (EC 2.4.99.12), encoded by WP_026903527.1.
- CMP-3-deoxy-D-manno-octulosonate + KDO-lipid IV(A) -> CMP + H+ + KDO(2)-lipid IV(A) in the cytosol. 3-deoxy-D-manno-octulosonic acid transferase (EC 2.4.99.13), encoded by WP_026903527.1.
- Dodecanoyl-ACP (n-C12:0ACP) + KDO(2)-lipid IV(A) -> Acyl carrier protein + KDO(2)-lipid IV(A) with laurate in the cytosol. Endotoxin Synthesis (lauroyl transferase) (EC 2.3.1.241), no gene assigned.
- (R)-3-Hydroxytetradecanoyl-[acyl-carrier protein] + UDP-N-acetyl-D-glucosamine <-> Acyl carrier protein + UDP-3-O-(3-hydroxytetradecanoyl)-N-acetylglucosamine in the cytosol. UDP-N-acetylglucosamine acyltransferase (EC 2.3.1.129), encoded by WP_026902857.1 or (WP_026902857.1 and WP_026905281.1).
- (R)-3-Hydroxytetradecanoyl-[acyl-carrier protein] + UDP-2-N-acetylglucose-2,3-diamine <-> Acyl carrier protein + H+ + UDP-3-N-(3-hydroxytetradecanoyl)-2-N-acetylglucosediamine in the cytosol. UDP-2-N-acetylglucose-2,3-diamine acyltransferase, encoded by WP_026902857.1.
- H2O + UDP-3-N-(3-hydroxytetradecanoyl)-2-N-acetylglucosediamine -> Acetate + UDP-3-N-(3-hydroxytetradecanoyl)-glucose-2,3-diamine in the cytosol. UDP-3-N-2-N-acetylglucosediamine deacetylase, no gene assigned.
- (R)-3-Hydroxytetradecanoyl-[acyl-carrier protein] + UDP-3-N-(3-hydroxytetradecanoyl)-glucose-2,3-diamine -> Acyl carrier protein + H+ + UDP-2,3-bis(3-hydroxytetradecanoyl)glucosediamine in the cytosol. UDP-3-N-(3-hydroxymyristoyl)glucosediamine 2-N-acyltransferase, encoded by WP_026902859.1.
- 2,3-Bis(3-hydroxytetradecanoyl)-beta-D-glucosediamine 1-phosphate + UDP-2,3-bis(3-hydroxytetradecanoyl)glucosediamine -> H+ + UDP + Lipid A Disaccharide (glucosediaminyl) in the cytosol. Lipid A disaccaride synthase (glucosediaminyl), encoded by WP_026902646.1.
- ATP + Lipid A Disaccharide (glucosediaminyl) -> ADP + H+ + 2,3,2'3'-Tetrakis(beta-hydroxymyristoyl)-D-glucosaminyl-1,6-beta-D-glucosediaminyl 1,4'-bisphosphate in the cytosol. Tetraacyldisaccharide 4'kinase (glucosediaminyl), encoded by WP_026902897.1.
- CMP-3-deoxy-D-manno-octulosonate + 2,3,2'3'-Tetrakis(beta-hydroxymyristoyl)-D-glucosaminyl-1,6-beta-D-glucosediaminyl 1,4'-bisphosphate -> CMP + H+ + KDO-lipid IV(A) (glucosediaminyl) in the cytosol. 3-deoxy-D-manno-octulosonic acid transferase (glucosediaminyl), no gene assigned.
- CMP-3-deoxy-D-manno-octulosonate + KDO-lipid IV(A) (glucosediaminyl) -> CMP + H+ + KDO(2)-lipid IV(A) (glucosediaminyl) in the cytosol. 3-deoxy-D-manno-octulosonic acid transferase (glucosediaminyl), no gene assigned.
- Dodecanoyl-ACP (n-C12:0ACP) + KDO(2)-lipid IV(A) (glucosediaminyl) -> Acyl carrier protein + KDO(2)-lipid IV(A) with laurate (glucosediaminyl) in the cytosol. Endotoxin Synthesis (lauroyl transferase) (glucosediaminyl), no gene assigned.
- Myristoyl-ACP (n-C14:0ACP) + KDO(2)-lipid IV(A) with laurate (glucosediaminyl) -> Acyl carrier protein + KDO(2)-lipid (A) (glucosediaminyl) in the cytosol. Endotoxin Synthesis (myristoyl transferase) (glucosediaminyl), no gene assigned.
- ADP-L-glycero-D-manno-heptose + KDO(2)-lipid (A) (glucosediaminyl) -> ADP + H+ + Heptosyl-kdo2-lipidA (glucosediaminyl) in the cytosol. Heptosyltransferase I (LPS core synthesis) (glucosediaminyl), no gene assigned.
- ADP-L-glycero-D-manno-heptose + Heptosyl-kdo2-lipidA (glucosediaminyl) -> ADP + H+ + Heptosyl-heptosyl-kdo2-lipidA (glucosediaminyl) in the cytosol. Heptosyltransferase II (LPS core synthesis) (glucosediaminyl), encoded by WP_026902516.1.
- UDPglucose + Heptosyl-heptosyl-kdo2-lipidA (glucosediaminyl) -> H+ + UDP + Glucosyl-heptosyl-heptosyl-kdo2-lipidA (glucosediamine) in the cytosol. Glucosyltransferase (LPS core synthesis) (glucosediamine) (glucosyl-(1->4Hep1)-heptosyl-(1->3)-heptosyl-(1->5)-kdo2-lipidA), encoded by WP_036692239.1.
- ADP-L-glycero-D-manno-heptose + Glucosyl-heptosyl-heptosyl-kdo2-lipidA (glucosediamine) -> ADP + H+ + Heptosyl-glucosyl-heptosyl-heptosyl-kdo2-lipidA (glucosediamine) in the cytosol. Heptosyltransferase (LPS core synthesis) (glucosediamine) (heptosyl-(1->3Hep2)-glucosyl-(1->4Hep1)-heptosyl-(1->3)-heptosyl-(1->5)-kdo2-lipidA), no gene assigned.
- ATP [cytosol] + H2O [cytosol] + Heptosyl-glucosyl-heptosyl-heptosyl-kdo2-lipidA (glucosediamine) [cytosol] -> ADP [cytosol] + H+ [cytosol] + Phosphate [cytosol] + Heptosyl-glucosyl-heptosyl-heptosyl-kdo2-lipidA (glucosediamine) [periplasm]. Geobacter metallireucens modelified lipid A transport via ABC system (periplasm), encoded by WP_026905320.1.
- Undecaprenyl phosphate-4-amino-4-deoxy-L-arabinose + Heptosyl-glucosyl-heptosyl-heptosyl-kdo2-lipidA (glucosediamine) -> Undecaprenyl phosphate + 4-Amino-4-deoxy-L-arabinose modified core oligosaccharide lipid A (G. metallireducens, variant 2) in the periplasm. 4-amino-4-deoxy-L-arabinotransferase (LPS lipid A modification, periplasmic face of membrane)), no gene assigned.
- ATP [cytosol] + H2O [cytosol] + 4-Amino-4-deoxy-L-arabinose modified core oligosaccharide lipid A (G. metallireducens, variant 2) [periplasm] -> ADP [cytosol] + H+ [cytosol] + Phosphate [cytosol] + 4-Amino-4-deoxy-L-arabinose modified core oligosaccharide lipid A (G. metallireducens, variant 2) [extracellular space]. G. metallireducens core lipid A transport via ABC system (periplasm to extracellular), no gene assigned.
- Undecaprenyl phosphate [periplasm] -> Undecaprenyl phosphate [cytosol]. Undecaprenyl phosphate transport (cytoplasm to periplasm), no gene assigned.
- H2O + UDP-2,3-bis(3-hydroxytetradecanoyl)glucosediamine -> 2 H+ + UMP + 2,3-Bis(3-hydroxytetradecanoyl)-beta-D-glucosediamine 1-phosphate in the cytosol. UDP-N-2,N-3-di-(3-hydroxyacyl)glucosediamine pyrophosphatase, encoded by WP_026903878.1.
- H2O + UDP-3-O-(3-hydroxytetradecanoyl)-N-acetylglucosamine -> Acetate + UDP-3-O-(3-hydroxytetradecanoyl)-D-glucosamine in the cytosol. UDP-3-O-acetylglucosamine deacetylase (EC 3.5.1.108), encoded by WP_026902858.1.
- (R)-3-Hydroxytetradecanoyl-[acyl-carrier protein] + UDP-3-O-(3-hydroxytetradecanoyl)-D-glucosamine -> Acyl carrier protein + H+ + UDP-2,3-bis(3-hydroxytetradecanoyl)glucosamine in the cytosol. UDP-3-O-(3-hydroxymyristoyl)glucosamine acyltransferase (EC 2.3.1.191), encoded by WP_026902859.1.
- 2,3-Bis(3-hydroxytetradecanoyl)-beta-D-glucosaminyl 1-phosphate + UDP-2,3-bis(3-hydroxytetradecanoyl)glucosamine -> H+ + Lipid A Disaccharide + UDP in the cytosol. Lipid A disaccaride synthase (EC 2.4.1.182), encoded by WP_026902646.1.
- ATP + Lipid A Disaccharide -> ADP + H+ + 2,3,2'3'-Tetrakis(beta-hydroxymyristoyl)-D-glucosaminyl-1,6-beta-D-glucosamine 1,4'-bisphosphate in the cytosol. Tetraacyldisaccharide 4'kinase (EC 2.7.1.130), encoded by WP_026902897.1.
- H2O + UDP-2,3-bis(3-hydroxytetradecanoyl)glucosamine -> 2 H+ + 2,3-Bis(3-hydroxytetradecanoyl)-beta-D-glucosaminyl 1-phosphate + UMP in the cytosol. UDP-sugar hydrolase (EC 3.6.1.54), encoded by WP_026903878.1.
- KDO(2)-lipid IV(A) with laurate + Myristoyl-ACP (n-C14:0ACP) -> Acyl carrier protein + KDO(2)-lipid (A) in the cytosol. Endotoxin Synthesis (myristoyl transferase) (EC 2.3.1.243), no gene assigned.
- ATP [cytosol] + H2O [cytosol] + KDO(2)-lipid (A) [cytosol] -> ADP [cytosol] + H+ [cytosol] + Phosphate [cytosol] + KDO(2)-lipid (A) [periplasm]. Lipid A transport via ABC system (periplasm), encoded by WP_026904259.1 or WP_026905320.1.
- KDO(2)-lipid (A) + Phosphatidylethanolamine (dihexadec-9enoyl, n-C16:1) -> 1,2-Diacyl-sn-glycerol (dihexadec-9-enoyl, n-C16:1) + Phosphoethanolamine KDO(2)-lipid (A) in the periplasm. Phosphoethanolamine transferase (c-C16:1), no gene assigned.
- Phosphoethanolamine KDO(2)-lipid (A) [periplasm] -> Phosphoethanolamine KDO(2)-lipid (A) [extracellular space]. Phosphoethanolamine lipid A transport via vector (periplasm to extracellular), no gene assigned.
- Sedoheptulose 7-phosphate -> D-Glycero-D-manno-heptose 7-phosphate in the cytosol. Sedoheptulose 7-phosphate isomerase (EC 5.3.1.28), encoded by WP_036691442.1.
- ATP + D-Glycero-D-manno-heptose 7-phosphate -> ADP + D-Glycero-D-manno-heptose 1,7-bisphosphate + H+ in the cytosol. D-glycero-D-manno-heptose 7-phosphate kinase, encoded by WP_036691444.1 or WP_051290981.1.
- D-Glycero-D-manno-heptose 1,7-bisphosphate + H2O -> D-Glycero-D-manno-heptose 1-phosphate + Phosphate in the cytosol. D-glycero-D-manno-heptose 1,7-bisphosphate phosphatase, encoded by WP_026904464.1.
- ATP + D-Glycero-D-manno-heptose 1-phosphate + H+ -> ADP-D-glycero-D-manno-heptose + Diphosphate in the cytosol. D-glycero-D-manno-hepose 1-phosphate adenyltransferase (EC 2.7.7.70), encoded by WP_036691444.1 or WP_051290981.1.
- ADP-D-glycero-D-manno-heptose -> ADP-L-glycero-D-manno-heptose in the cytosol. ADP-D-glycero-D-manno-heptose epimerase (EC 5.1.3.20), no gene assigned.
- NAD+ + UDP-N-acetyl-D-glucosamine <-> H+ + NADH + UDP-2-acetamido-2-deoxy-alpha-D-ribo-hexopyranos-3-ulose in the cytosol. UDP-N-acetylglucosamine 3-dehydrogenase, NAD-dependent, encoded by WP_026905377.1.
- L-Glutamate + UDP-2-acetamido-2-deoxy-alpha-D-ribo-hexopyranos-3-ulose <-> 2-Oxoglutarate + UDP-2-N-acetylglucose-2,3-diamine in the cytosol. UDP-2-acetamido-2-deoxy-alpha-D-ribo-hexopyranos-3-ulose 3-aminotransferase, encoded by WP_026905505.1.
- L-Glutamate + UDP-4-keto-pyranose <-> 2-Oxoglutarate + Uridine 5''-diphospho-{beta}-4-deoxy-4-amino-L-arabinose in the cytosol. UDP-4''-ketopentose:UDP-4-amino-4-deoxy-L-arabinose aminotransferase (EC 2.6.1.87), encoded by WP_036693409.1.
- NAD+ + UDP-D-glucuronate -> CO2 + NADH + UDP-4-keto-pyranose in the cytosol. UDP-glucuronate C-4'' decarboxylase (EC 1.1.1.305), no gene assigned.
- Undecaprenyl phosphate-4-amino-4-deoxy-L-arabinose [cytosol] -> Undecaprenyl phosphate-4-amino-4-deoxy-L-arabinose [periplasm]. Transport (cytoplasm to periplasm), no gene assigned.

Genes: WP_036692239.1, WP_026905320.1, WP_036691444.1, WP_051290981.1, WP_026904464.1, WP_026902516.1, WP_026903068.1, WP_026903413.1, WP_026904847.1, WP_026904259.1, WP_026902646.1, WP_026903527.1, WP_036691442.1, WP_026902897.1, WP_026902859.1, WP_026905377.1, WP_026905505.1, WP_026902857.1, WP_026905281.1, WP_036693409.1, WP_026902858.1, WP_026903878.1